Tryptophan metabolism in Aeromonas bestiarum
Subsystem of Aeromonas_bestiarum_S24_bc24_testmultiplegenomes (TheMEMOLab/SalmonMicrobialGenomeAtlas_SMGA), a genome-scale metabolic model of Aeromonas bestiarum. It holds 10 reactions and 11 genes.

1. Acetyl Coenzyme A C-Acetyltransferase, EC 2.3.1.9
   2 Acetyl-CoA ⇌ Acetoacetyl-CoA + CoA  (cytosol)
   Genes: Aeromonas_bestiarum_S24_bc24__testmultiplegenomes.RAST.CDS.2993 or (Aeromonas_bestiarum_S24_bc24__testmultiplegenomes.RAST.CDS.729 or Aeromonas_bestiarum_S24_bc24__testmultiplegenomes.RAST.CDS.2993 or Aeromonas_bestiarum_S24_bc24__testmultiplegenomes.RAST.CDS.2981) or Aeromonas_bestiarum_S24_bc24__testmultiplegenomes.RAST.CDS.2909

2. anthranilate synthase, EC 4.1.3.27
   chorismate + L-glutamine → anthranilate + L-glutamate + H+ + Pyruvate  (cytosol)
   Genes: Aeromonas_bestiarum_S24_bc24__testmultiplegenomes.RAST.CDS.2076 and Aeromonas_bestiarum_S24_bc24__testmultiplegenomes.RAST.CDS.2075

3. anthranilate phosphoribosyltransferase, EC 2.4.2.18
   anthranilate + 5-Phospho-alpha-D-ribose 1-diphosphate → Diphosphate + N-(5-Phospho-D-ribosyl)anthranilate  (cytosol)
   Genes: Aeromonas_bestiarum_S24_bc24__testmultiplegenomes.RAST.CDS.2074

4. phosphoribosylanthranilate isomerase, EC 5.3.1.24
   N-(5-Phospho-D-ribosyl)anthranilate ⇌ 1-(2-Carboxyphenylamino)-1-deoxy-D-ribulose 5-phosphate  (cytosol)
   Genes: Aeromonas_bestiarum_S24_bc24__testmultiplegenomes.RAST.CDS.2073

5. indole-3-glycerol-phosphate synthase, EC 4.1.1.48
   1-(2-Carboxyphenylamino)-1-deoxy-D-ribulose 5-phosphate + H+ → C-(3-Indolyl)-glycerol 3-phosphate + CO2 + H2O  (cytosol)
   Genes: Aeromonas_bestiarum_S24_bc24__testmultiplegenomes.RAST.CDS.2073

6. tryptophan synthase (indoleglycerol phosphate), EC 4.2.1.20
   C-(3-Indolyl)-glycerol 3-phosphate + L-serine → Glyceraldehyde 3-phosphate + H2O + L-tryptophan  (cytosol)
   Genes: Aeromonas_bestiarum_S24_bc24__testmultiplegenomes.RAST.CDS.2071 and Aeromonas_bestiarum_S24_bc24__testmultiplegenomes.RAST.CDS.2072

7. (1S,2R)-1-C-(indol-3-yl)glycerol 3-phosphate
   C-(3-Indolyl)-glycerol 3-phosphate ⇌ Glyceraldehyde 3-phosphate + Indole  (cytosol)
   Genes: Aeromonas_bestiarum_S24_bc24__testmultiplegenomes.RAST.CDS.2072 and Aeromonas_bestiarum_S24_bc24__testmultiplegenomes.RAST.CDS.2071

8. tryptophan synthase (indole), EC 4.2.1.122, 4.2.1.20
   Indole + L-serine → H2O + L-tryptophan  (cytosol)
   Genes: Aeromonas_bestiarum_S24_bc24__testmultiplegenomes.RAST.CDS.2072 and Aeromonas_bestiarum_S24_bc24__testmultiplegenomes.RAST.CDS.2071

9. Tryptophanase (L-tryptophan) irreversible
   H2O + L-tryptophan → Indole + Ammonium + Pyruvate  (cytosol)
   Genes: Aeromonas_bestiarum_S24_bc24__testmultiplegenomes.RAST.CDS.2663

10. anthranilate synthase 2, EC 4.1.3.27
   chorismate + Ammonium → anthranilate + H2O + H+ + Pyruvate  (cytosol)
   Genes: Aeromonas_bestiarum_S24_bc24__testmultiplegenomes.RAST.CDS.2075 and Aeromonas_bestiarum_S24_bc24__testmultiplegenomes.RAST.CDS.2076